MapMan bin: Cell division > meiotic recombination
Species: Manihot esculenta
Database: MapMan bin assignment (MapMan store resource 540)
Identifier: 13.3
Parent bin: Cell division
Child terms with annotated genes: Cell division > meiotic recombination > meiotic initiation (7); Cell division > meiotic recombination > meiotic double strand break initiation (10); Cell division > meiotic recombination > meiotic double strand break processing (6); Cell division > meiotic recombination > DNA strand exchange (14); Cell division > meiotic recombination > meiotic crossover (32); Cell division > meiotic recombination > meiotic exit (3)

Cell division > meiotic recombination > meiotic initiation (7):
LOC110603381 LOC110615127 LOC110613409 LOC110629039 LOC110628270 LOC110628663 LOC110599790

Cell division > meiotic recombination > meiotic double strand break initiation (10):
- LOC110617710 (protein MULTIPOLAR SPINDLE 1)
- LOC110624678 (meiotic recombination protein SPO11-2)
- LOC110600934 (meiotic recombination protein SPO11-1)
- manes.01g256500
- LOC110615751 (protein PUTATIVE RECOMBINATION INITIATION DEFECT 1)
- manes.17g034600
- LOC110607133 (DNA-binding protein BIN4)
- LOC110609425 (DNA-binding protein RHL1)
- LOC110615087 (putative recombination initiation defects 3)
- LOC110630529 (type 2 DNA topoisomerase 6 subunit B-like)

Cell division > meiotic recombination > meiotic double strand break processing (6):
- LOC110600308 (nijmegen breakage syndrome 1 protein)
- LOC110630071 (protein POOR HOMOLOGOUS SYNAPSIS 1)
- LOC110611300 (DNA repair protein RAD50)
- LOC110624476 (protein gamma response 1)
- manes.07g004300
- LOC110602489 (double-strand break repair protein MRE11)

Cell division > meiotic recombination > DNA strand exchange (14):
- LOC110604459 (replication protein A 70 kDa DNA-binding subunit A)
- LOC110610963 (replication protein A 32 kDa subunit A)
- LOC110611807 (replication protein A 70 kDa DNA-binding subunit A)
- LOC110612162 (meiotic nuclear division protein 1 homolog)
- LOC110612272 (meiotic recombination protein DMC1 homolog)
- LOC110616974 (replication protein A 70 kDa DNA-binding subunit B)
- LOC110622408 (replication protein A 14 kDa subunit A)
- LOC110622456 (protein BREAST CANCER SUSCEPTIBILITY 2 homolog B)
- LOC110625218 (replication protein A 14 kDa subunit B)
- LOC110625484 (DNA repair protein RAD51 homolog 3)
- LOC110631372 (homologous-pairing protein 2 homolog)
- manes.01g004900
- manes.06g023500
- manes.06g023600

Cell division > meiotic recombination > meiotic crossover (32):
LOC110611753, LOC110613275, LOC110601481, LOC110600447, LOC110617028, LOC110601275, LOC110629687, LOC110623989, LOC110601244, LOC110629185, LOC110605839, LOC110612339, LOC110619970, LOC110618091, LOC110617447, LOC110601447, LOC110605376, LOC110609120, manes.09g075000, LOC110600079, LOC110606344, LOC110611122, LOC110619638, LOC110627871, LOC110612999,
LOC110608768, manes.02g199100, LOC110612403, LOC110617514, LOC110615873, manes.05g194700, LOC110617067

Cell division > meiotic recombination > meiotic exit (3):
LOC110609044 LOC110618919 LOC110631245
